Regulon: Tp7g34390 targets
Species: Thellungiella parvula
Database: PlantRegMap
Method: promoter motif matches that lie in conserved elements or pass the FunTFBS conservation filter

Targets with a functional binding site (FunTFBS) (106):
Tp1g00640, Tp1g01880, Tp1g06550, Tp1g07370, Tp1g08400, Tp1g16220, Tp1g17500, Tp1g18590, Tp1g19440, Tp1g22690, Tp1g26590, Tp1g28350, Tp1g30430, Tp1g33390, Tp1g37280, Tp1g37580, Tp1g40290, Tp1g40300, Tp1g40800, Tp1g40810, Tp1g41120, Tp2g03940, Tp2g08140, Tp2g08560, Tp2g11930,
Tp2g12600, Tp2g19470, Tp2g21280, Tp2g24610, Tp2g24990, Tp2g26470, Tp3g03350, Tp3g06370, Tp3g07280, Tp3g07900, Tp3g08990, Tp3g09380, Tp3g10520, Tp3g13290, Tp3g16420, Tp3g17800, Tp3g29270, Tp3g30920, Tp4g00550, Tp4g02380, Tp4g02390, Tp4g19190, Tp4g21100, Tp4g22930, Tp4g27790,
Tp4g28820, Tp4g28850, Tp4g29710, Tp5g01930, Tp5g02370, Tp5g06330, Tp5g06820, Tp5g07460, Tp5g09280, Tp5g13060, Tp5g23840, Tp5g24940, Tp5g26710, Tp5g26960, Tp5g27160, Tp5g29120, Tp5g30800, Tp5g32240, Tp5g34090, Tp5g35350, Tp6g01720, Tp6g01730, Tp6g03570, Tp6g07410, Tp6g14830,
Tp6g15210, Tp6g15890, Tp6g16390, Tp6g17080, Tp6g20900, Tp6g24440, Tp6g24450, Tp6g27780, Tp6g29770, Tp6g32080, Tp6g32510, Tp6g34270, Tp6g34280, Tp6g38000, Tp6g38540, Tp6g40180, Tp6g40870, Tp7g00080, Tp7g00820, Tp7g05190, Tp7g16560, Tp7g19350, Tp7g19360, Tp7g23070, Tp7g26760,
Tp7g27220, Tp7g27630, Tp7g27640, Tp7g28650, Tp7g32280, Tp7g36090

Targets with a motif in a conserved element (508):
Tp1g00190, Tp1g00220, Tp1g00790, Tp1g01710, Tp1g02070, Tp1g02090, Tp1g02450, Tp1g03060, Tp1g03230, Tp1g03240, Tp1g03330, Tp1g04380, Tp1g04410, Tp1g05010, Tp1g05020, Tp1g05410, Tp1g05580, Tp1g06240, Tp1g08140, Tp1g09880, Tp1g10480, Tp1g10490, Tp1g10810, Tp1g11550, Tp1g12120,
Tp1g12640, Tp1g12700, Tp1g14130, Tp1g14370, Tp1g14490, Tp1g14990, Tp1g15350, Tp1g15360, Tp1g16350, Tp1g16400, Tp1g16450, Tp1g16900, Tp1g16960, Tp1g17120, Tp1g17140, Tp1g17630, Tp1g17760, Tp1g17770, Tp1g17880, Tp1g19310, Tp1g19340, Tp1g20280, Tp1g20330, Tp1g20780, Tp1g21140,
Tp1g22640, Tp1g23060, Tp1g23120, Tp1g25280, Tp1g25330, Tp1g26160, Tp1g26370, Tp1g26580, Tp1g27450, Tp1g27460, Tp1g27720, Tp1g27750, Tp1g27800, Tp1g30470, Tp1g32670, Tp1g33540, Tp1g34920, Tp1g35100, Tp1g35830, Tp1g37260, Tp1g38050, Tp1g38760, Tp1g38770, Tp1g38900, Tp1g39070,
Tp1g39950, Tp1g40200, Tp1g40460, Tp1g40550, Tp1g40640, Tp1g41050, Tp1g41150, Tp1g41840, Tp2g00010, Tp2g00300, Tp2g00660, Tp2g00790, Tp2g02010, Tp2g02180, Tp2g03060, Tp2g03160, Tp2g03270, Tp2g06100, Tp2g06520, Tp2g06540, Tp2g10330, Tp2g10580, Tp2g11240, Tp2g11980, Tp2g12000,
Tp2g12120, Tp2g12940, Tp2g13320, Tp2g13590, Tp2g13910, Tp2g16030, Tp2g16150, Tp2g16670, Tp2g16810, Tp2g17720, Tp2g17730, Tp2g17920, Tp2g18250, Tp2g19040, Tp2g20710, Tp2g21170, Tp2g21690, Tp2g22000, Tp2g22430, Tp2g22600, Tp2g22640, Tp2g22860, Tp2g23050, Tp2g23180, Tp2g24060,
Tp2g24070, Tp2g24590, Tp2g24880, Tp2g25130, Tp2g25670, Tp2g26780, Tp2g27110, Tp2g27230, Tp2g27240, Tp2g27850, Tp2g28020, Tp2g28190, Tp2g28220, Tp2g28830, Tp2g29290, Tp2g29550, Tp2g29870, Tp2g29900, Tp2g30140, Tp2g30260, Tp2g30420, Tp2g30760, Tp3g00090, Tp3g00120, Tp3g00370,
Tp3g00480, Tp3g00560, Tp3g01020, Tp3g01070, Tp3g01300, Tp3g01610, Tp3g02000, Tp3g03310, Tp3g03660, Tp3g04770, Tp3g05660, Tp3g05810, Tp3g06300, Tp3g06320, Tp3g07380, Tp3g08000, Tp3g08030, Tp3g08190, Tp3g08200, Tp3g08490, Tp3g08500, Tp3g08610, Tp3g08840, Tp3g09300, Tp3g09590,
Tp3g09800, Tp3g09900, Tp3g10120, Tp3g10570, Tp3g10580, Tp3g11360, Tp3g11680, Tp3g11700, Tp3g11760, Tp3g11800, Tp3g11870, Tp3g12400, Tp3g12870, Tp3g13190, Tp3g13490, Tp3g13750, Tp3g13780, Tp3g13840, Tp3g13920, Tp3g14290, Tp3g14500, Tp3g15150, Tp3g15210, Tp3g15220, Tp3g15260,
Tp3g15540, Tp3g15990, Tp3g17100, Tp3g17180, Tp3g17550, Tp3g18680, Tp3g18940, Tp3g20140, Tp3g20150, Tp3g21760, Tp3g22270, Tp3g22750, Tp3g22940, Tp3g23190, Tp3g23600, Tp3g24610, Tp3g28970, Tp3g29400, Tp3g31090, Tp3g31520, Tp3g32340, Tp3g32780, Tp4g00650, Tp4g00870, Tp4g00880,
Tp4g01040, Tp4g01050, Tp4g02220, Tp4g03440, Tp4g03460, Tp4g03610, Tp4g04520, Tp4g04810, Tp4g10110, Tp4g11640, Tp4g12750, Tp4g15480, Tp4g16530, Tp4g16720, Tp4g16730, Tp4g17870, Tp4g18010, Tp4g18680, Tp4g18880, Tp4g18910, Tp4g19080, Tp4g19380, Tp4g19960, Tp4g20020, Tp4g20380,
Tp4g22000, Tp4g22080, Tp4g22260, Tp4g22470, Tp4g22520, Tp4g22880, Tp4g23490, Tp4g24870, Tp4g26990, Tp4g27080, Tp4g27470, Tp4g27890, Tp4g29050, Tp4g29650, Tp4g29690, Tp4g29800, Tp4g29950, Tp4g29960, Tp5g00150, Tp5g00350, Tp5g00900, Tp5g01120, Tp5g02410, Tp5g02470, Tp5g03020,
Tp5g04850, Tp5g06100, Tp5g06170, Tp5g06390, Tp5g06810, Tp5g06830, Tp5g07540, Tp5g07740, Tp5g08220, Tp5g08290, Tp5g08530, Tp5g08550, Tp5g08870, Tp5g08960, Tp5g09150, Tp5g09160, Tp5g09320, Tp5g09460, Tp5g09950, Tp5g10290, Tp5g10440, Tp5g10450, Tp5g10770, Tp5g12580, Tp5g12700,
Tp5g13450, Tp5g13930, Tp5g14410, Tp5g14500, Tp5g14720, Tp5g16340, Tp5g20630, Tp5g21180, Tp5g22020, Tp5g22330, Tp5g22690, Tp5g23030, Tp5g23200, Tp5g23750, Tp5g23940, Tp5g25000, Tp5g25750, Tp5g26150, Tp5g27030, Tp5g27350, Tp5g28010, Tp5g28020, Tp5g28080, Tp5g28390, Tp5g28660,
Tp5g29190, Tp5g29470, Tp5g29970, Tp5g29990, Tp5g30200, Tp5g30360, Tp5g30590, Tp5g32600, Tp5g33160, Tp5g33760, Tp5g33910, Tp5g33920, Tp5g34400, Tp5g34590, Tp5g34720, Tp5g35360, Tp5g35530, Tp6g00450, Tp6g00960, Tp6g01160, Tp6g01330, Tp6g01650, Tp6g01700, Tp6g01930, Tp6g02020,
Tp6g02170, Tp6g02410, Tp6g02670, Tp6g02980, Tp6g03920, Tp6g04110, Tp6g04720, Tp6g05370, Tp6g05580, Tp6g06110, Tp6g06220, Tp6g06760, Tp6g07750, Tp6g08460, Tp6g08550, Tp6g09840, Tp6g09920, Tp6g11960, Tp6g12340, Tp6g13090, Tp6g13170, Tp6g13300, Tp6g13310, Tp6g13810, Tp6g14450,
Tp6g14460, Tp6g14550, Tp6g14560, Tp6g14650, Tp6g15120, Tp6g15570, Tp6g15630, Tp6g16280, Tp6g17070, Tp6g17500, Tp6g17800, Tp6g18040, Tp6g19070, Tp6g19470, Tp6g19840, Tp6g20170, Tp6g20180, Tp6g21410, Tp6g21420, Tp6g22370, Tp6g22780, Tp6g23200, Tp6g23260, Tp6g23270, Tp6g23480,
Tp6g23620, Tp6g23630, Tp6g25520, Tp6g25760, Tp6g25990, Tp6g26550, Tp6g26560, Tp6g26690, Tp6g26700, Tp6g26930, Tp6g27300, Tp6g27450, Tp6g28020, Tp6g29240, Tp6g29260, Tp6g30390, Tp6g30880, Tp6g31870, Tp6g31910, Tp6g31970, Tp6g32620, Tp6g33210, Tp6g33480, Tp6g33780, Tp6g34100,
Tp6g34220, Tp6g35540, Tp6g35620, Tp6g36260, Tp6g36480, Tp6g38290, Tp6g38690, Tp6g39560, Tp6g39680, Tp6g40800, Tp6g40890, Tp7g00100, Tp7g00840, Tp7g01070, Tp7g03540, Tp7g05120, Tp7g05690, Tp7g10090, Tp7g11240, Tp7g11740, Tp7g12490, Tp7g12580, Tp7g12720, Tp7g12820, Tp7g13690,
Tp7g13820, Tp7g14660, Tp7g14670, Tp7g14890, Tp7g15040, Tp7g16170, Tp7g17830, Tp7g17840, Tp7g18310, Tp7g19390, Tp7g19650, Tp7g20380, Tp7g20800, Tp7g21130, Tp7g21880, Tp7g21890, Tp7g22240, Tp7g23140, Tp7g23500, Tp7g23600, Tp7g23720, Tp7g23900, Tp7g24360, Tp7g24470, Tp7g25390,
Tp7g25470, Tp7g25770, Tp7g26250, Tp7g26420, Tp7g26500, Tp7g26630, Tp7g26860, Tp7g26940, Tp7g28220, Tp7g28380, Tp7g28960, Tp7g28990, Tp7g29200, Tp7g29540, Tp7g30520, Tp7g30880, Tp7g31350, Tp7g31640, Tp7g32250, Tp7g33020, Tp7g33520, Tp7g33550, Tp7g34030, Tp7g34560, Tp7g34570,
Tp7g35050, Tp7g35160, Tp7g35320, Tp7g35700, Tp7g35860, Tp7g36130, Tp7g36160, Tp7g36870
